Organism: Cucumis sativus L.
Source: MapMan bin assignment (PLAZA 5.0)

Genes assigned to this bin (1):
- CsaV3_7G028190

MapMan bin: Cell cycle organisation > mitosis and meiosis > meiotic recombination > meiotic crossover > class I interference-sensitive crossover pathway > accessory protein (BVF1)
Identifier: 13.3.5.5.1.9
Parent bin: Cell cycle organisation > mitosis and meiosis > meiotic recombination > meiotic crossover > class I interference-sensitive crossover pathway
